Pathway: Phenylalanine metabolism - Gardnerella vaginalis HMP9231
KEGG pathway gvh00360
Organism: Gardnerella vaginalis HMP9231 (Prokaryotes > Bacteria > Actinomycetota > Gardnerella)
Genes are placed on KEGG's reference pathway by orthology. The organism may not use every step.
Class: Metabolism > Amino acid metabolism

Reactions
* Phenylpyruvate <=> L-Phenylalanine. L-Phenylalanine + 2-Oxoglutarate <=> Phenylpyruvate + L-Glutamate (R00694, EC 2.6.1.1, 2.6.1.9). Catalysed by aspartate aminotransferase: HMPREF9231_1230; histidinol-phosphate aminotransferase: HMPREF9231_0222.
